A KEGG organism pathway
Organism: Mus pahari (shrew mouse) (Eukaryotes > Animals > Mammals > Rodents)
Genes are placed on KEGG's reference pathway by orthology. The organism may not use every step.

## Reactions
OPC8-CoA => trans-2-Enoyl-OPC8-CoA. OPC8-CoA + FAD <=> trans-2-Enoyl-OPC8-CoA + FADH2 (R07888, EC 1.3.3.6). Catalysed by acyl-CoA oxidase: Acox1 (110331272), Acox3 (110330653).
3-Oxo-OPC8-CoA => OPC6-CoA. OPC6-CoA + Acetyl-CoA <=> CoA + 3-Oxo-OPC8-CoA (R07891, EC 2.3.1.16). Catalysed by acetyl-CoA acyltransferase 1: 110328451, Acaa1 (110327492).
OPC6-CoA => trans-2-Enoyl-OPC6-CoA. OPC6-CoA + FAD <=> trans-2-Enoyl-OPC6-CoA + FADH2 (R07892, EC 1.3.3.6). Catalysed by acyl-CoA oxidase: Acox1, Acox3.
3-Oxo-OPC6-CoA => OPC4-CoA. OPC4-CoA + Acetyl-CoA <=> CoA + 3-Oxo-OPC6-CoA (R07895, EC 2.3.1.16). Catalysed by acetyl-CoA acyltransferase 1: 110328451, Acaa1.
OPC4-CoA => trans-2-Enoyl-OPC4-CoA. OPC4-CoA + FAD <=> trans-2-Enoyl-OPC4-CoA + FADH2 (R07896, EC 1.3.3.6). Catalysed by acyl-CoA oxidase: Acox1, Acox3.
3-Oxo-OPC4-CoA => (+)-7-Isojasmonic acid CoA. (+)-7-Isojasmonic acid CoA + Acetyl-CoA <=> CoA + 3-Oxo-OPC4-CoA (R07899, EC 2.3.1.16). Catalysed by acetyl-CoA acyltransferase 1: 110328451, Acaa1.
(9Z,12Z,15Z)-Octadecatrienoic acid => Stearidonic acid. (9Z,12Z,15Z)-Octadecatrienoic acid + Reduced acceptor + Oxygen <=> Stearidonic acid + Acceptor + 2 H2O (R07861, EC 1.14.19.-). Catalysed by acyl-CoA 6-desaturase (Delta-6 desaturase): Fads2 (110322460).
Phosphatidylcholine => (9Z,12Z,15Z)-Octadecatrienoic acid. Phosphatidylcholine + H2O <=> 1-Acyl-sn-glycero-3-phosphocholine + (9Z,12Z,15Z)-Octadecatrienoic acid (R07859, EC 3.1.1.4). Catalysed by secretory phospholipase A2: Pla2g1b (110313024), Pla2g2c (110323920), Pla2g2a (110323483), Pla2g5 (110323484), Pla2g2f (110323745), Pla2g12a (110320483), Pla2g12b (110327038), Pla2g2d (110323690), Pla2g2e (110323897), Pla2g3 (110330532), 110330079; phospholipase B1, membrane-associated: Plb1 (110324523); cytosolic phospholipase A2: Pla2g4b (110317835), Pla2g4e (110319432), Pla2g4d (110318953), Pla2g4c (110336949), Pla2g4f (110318542), Pla2g4a (110321382); calcium-independent phospholipase A2: Pla2g6 (110334864); HRAS-like suppressor 3: 110336749.
Phosphatidylcholine => (9Z,12Z,15Z)-Octadecatrienoic acid. Phosphatidylcholine + H2O <=> 2-Acyl-sn-glycero-3-phosphocholine + (9Z,12Z,15Z)-Octadecatrienoic acid (R07860, EC 3.1.1.32). Catalysed by HRAS-like suppressor 3: 110336749.

This pathway is alpha-Linolenic acid metabolism - Mus pahari (shrew mouse).
KEGG pathway mpah00592
Class: Metabolism > Lipid metabolism
